One subsystem of AGORA2 Atopobium rimae ATCC 49626, a genome-scale metabolic model of Atopobium rimae ATCC 49626, version 2.01: 133 reactions and 78 genes.

- 2-Demethylmenaquinone 8 [extracellular space] + ATP [cytosol] + Water [cytosol] → 2-Demethylmenaquinone 8 [cytosol] + ADP [cytosol] + proton [cytosol] + hydrogenphosphate [cytosol]. 2-Demethylmenaquinone 8 uptake via ABC transporter, no gene assigned.
- L-dopa [extracellular space] + proton [extracellular space] → L-dopa [cytosol] + proton [cytosol]. L-Dopa transport in via proton symport, no gene assigned.
- 5-hydroxy-L-tryptophan [extracellular space] + proton [extracellular space] → 5-hydroxy-L-tryptophan [cytosol] + proton [cytosol]. L-Dopa transport in via proton symport, no gene assigned.
- Acetaldehyde [extracellular space] ⇌ Acetaldehyde [cytosol]. Acetaldehyde Reversible Transport, no gene assigned.
- N-acetyl-D-glucosamine [extracellular space] + Phosphoenolpyruvate [cytosol] → N-acetyl-D-glucosamine 6-phosphate(2-) [cytosol] + Pyruvate [cytosol]. N-Acetyl-D-glucosamine transport via PEP:Pyr PTS (EC 2.7.1.69), encoded by unknown genes and g.2245.peg.140 and unknown gene.
- Acetate [extracellular space] ⇌ Acetate [cytosol]. acetate transporter, no gene assigned.
- L-alanyl-L-aspartate [extracellular space] + ATP [cytosol] + Water [cytosol] → ADP [cytosol] + L-alanyl-L-aspartate [cytosol] + proton [cytosol] + hydrogenphosphate [cytosol]. L-alanyl-L-aspartate transport via ABC system, encoded by (g.2245.peg.193 or g.2245.peg.671) or g.2245.peg.818 or (g.2245.peg.715 or g.2245.peg.148) or g.2245.peg.597.
- L-alanyl-L-glutamine [extracellular space] + ATP [cytosol] + Water [cytosol] → ADP [cytosol] + L-alanyl-L-glutamine [cytosol] + proton [cytosol] + hydrogenphosphate [cytosol]. L-alanyl-L-glutamine transport via ABC system, encoded by (g.2245.peg.193 or g.2245.peg.671) or g.2245.peg.818 or (g.2245.peg.715 or g.2245.peg.148) or g.2245.peg.597.
- L-alanyl-L-glutamate [extracellular space] + ATP [cytosol] + Water [cytosol] → ADP [cytosol] + L-alanyl-L-glutamate [cytosol] + proton [cytosol] + hydrogenphosphate [cytosol]. L-alanyl-L-glutamate transport via ABC system, encoded by (g.2245.peg.671 or g.2245.peg.193) or g.2245.peg.818 or (g.2245.peg.148 or g.2245.peg.715) or g.2245.peg.597.
- L-alanylglycine [extracellular space] + ATP [cytosol] + Water [cytosol] → ADP [cytosol] + L-alanylglycine [cytosol] + proton [cytosol] + hydrogenphosphate [cytosol]. L-alanylglycine transport via ABC system, encoded by (g.2245.peg.671 or g.2245.peg.193) or g.2245.peg.818 or (g.2245.peg.148 or g.2245.peg.715) or g.2245.peg.597.
- L-alanyl-L-histidine [extracellular space] + ATP [cytosol] + Water [cytosol] → ADP [cytosol] + L-alanyl-L-histidine [cytosol] + proton [cytosol] + hydrogenphosphate [cytosol]. L-alanyl-L-histidine transport via ABC system, encoded by (g.2245.peg.193 or g.2245.peg.671) or g.2245.peg.818 or (g.2245.peg.148 or g.2245.peg.715) or g.2245.peg.597.
- L-alanyl-L-leucine [extracellular space] + ATP [cytosol] + Water [cytosol] → ADP [cytosol] + L-alanyl-L-leucine [cytosol] + proton [cytosol] + hydrogenphosphate [cytosol]. L-alanyl-L-leucine transport via ABC system, encoded by (g.2245.peg.671 or g.2245.peg.193) or g.2245.peg.818 or (g.2245.peg.148 or g.2245.peg.715) or g.2245.peg.597.
- L-alanyl-L-threonine [extracellular space] + ATP [cytosol] + Water [cytosol] → ADP [cytosol] + L-alanyl-L-threonine [cytosol] + proton [cytosol] + hydrogenphosphate [cytosol]. L-alanyl-L-threonine transport via ABC system, encoded by (g.2245.peg.671 or g.2245.peg.193) or g.2245.peg.818 or (g.2245.peg.148 or g.2245.peg.715) or g.2245.peg.597.
- L-alanine [extracellular space] + proton [extracellular space] ⇌ L-alanine [cytosol] + proton [cytosol]. L-Alanine Reversible Transport via Proton Symport, no gene assigned.
- Arbutin [extracellular space] + Phosphoenolpyruvate [cytosol] → Arbutin 6-phosphate [cytosol] + Pyruvate [cytosol]. arbutin transport via PEP:Pyr PTS, encoded by unknown genes and g.2245.peg.140.
- L-arabinose [extracellular space] + ATP [cytosol] + Water [cytosol] → ADP [cytosol] + L-arabinose [cytosol] + proton [cytosol] + hydrogenphosphate [cytosol]. L-arabinose transport via ABC system (EC 3.6.3.17), encoded by (g.2245.peg.477 and unknown gene and g.2245.peg.960) or g.2245.peg.849.
- L-arginine [extracellular space] + proton [extracellular space] → L-arginine [cytosol] + proton [cytosol]. L arginine transport in via proton symport, no gene assigned.
- L-arginine [extracellular space] + Ornithine [cytosol] ⇌ L-arginine [cytosol] + Ornithine [extracellular space]. Y+Lat2 Utilized Transport, encoded by 553184.4.694.peg.
- calcium(2+) [extracellular space] + proton [cytosol] → calcium(2+) [cytosol] + proton [extracellular space]. Calcium transport via proton antiport, irreversible, no gene assigned.
- ATP [cytosol] + Cadmium [cytosol] + Water [cytosol] → ADP [cytosol] + Cadmium [extracellular space] + proton [cytosol] + hydrogenphosphate [cytosol]. cadmium transport out via ABC system (EC 3.6.3.3, 3.6.3.46), encoded by g.2245.peg.991 or g.2245.peg.114.
- cellobiose [extracellular space] + Phosphoenolpyruvate [cytosol] → 6-Phospho-beta-D-glucosyl-(1,4)-D-glucose [cytosol] + Pyruvate [cytosol]. cellobiose transport via PEPPyr PTS, encoded by ((g.2245.peg.859 or g.2245.peg.998) and g.2245.peg.70) or (g.2245.peg.598 or g.2245.peg.908).
- ATP [cytosol] + L-cysteinylglycine [extracellular space] + Water [cytosol] → ADP [cytosol] + L-cysteinylglycine [cytosol] + proton [cytosol] + hydrogenphosphate [cytosol]. L-cysteinylglycine transport via ABC system, encoded by (g.2245.peg.193 or g.2245.peg.671) or g.2245.peg.818 or (g.2245.peg.148 or g.2245.peg.715) or g.2245.peg.597.
- Carbon dioxide [extracellular space] ⇌ Carbon dioxide [cytosol]. CO2 Transporter via Diffusion, no gene assigned.
- Co2+ [cytosol] ⇌ Co2+ [extracellular space]. cobalt transport in/out via permease (no H+), no gene assigned.
- cytosine [extracellular space] + proton [extracellular space] → cytosine [cytosol] + proton [cytosol]. cytosine transport in via proton symport, no gene assigned.
- meso-2,6-Diaminoheptanedioate [extracellular space] + ATP [cytosol] + Water [cytosol] → meso-2,6-Diaminoheptanedioate [cytosol] + ADP [cytosol] + proton [cytosol] + hydrogenphosphate [cytosol]. M-diaminopimelic acid ABC transport, no gene assigned.
- 2-Dehydro-3-deoxy-D-gluconate [extracellular space] + proton [extracellular space] ⇌ 2-Dehydro-3-deoxy-D-gluconate [cytosol] + proton [cytosol]. 2-dehydro-3-deoxy-D-gluconate transport via proton symport, reversible, encoded by g.2245.peg.398 or g.2245.peg.1093.
- ATP [cytosol] + Gemcitabine [extracellular space] + Water [cytosol] → ADP [cytosol] + Gemcitabine [cytosol] + proton [cytosol] + hydrogenphosphate [cytosol]. Gemcitabine (2,2-difluorodeoxycytidine) Purine nucleoside ABC transporter, no gene assigned.
- 2,2-Difluorodeoxyuridine [cytosol] → 2,2-Difluorodeoxyuridine [extracellular space]. 2,2-Difluorodeoxyuridine export, no gene assigned.
- Dopamine [cytosol] + proton [cytosol] → Dopamine [extracellular space] + proton [extracellular space]. Dopamine transport out via proton symport, no gene assigned.
- ATP [cytosol] + 2-deoxy-D-ribose [extracellular space] + Water [cytosol] → ADP [cytosol] + 2-deoxy-D-ribose [cytosol] + proton [cytosol] + hydrogenphosphate [cytosol]. Deoxyribose transport via ABC system, encoded by g.2245.peg.272 and unknown genes.
- proton [extracellular space] + D-lactate [extracellular space] ⇌ proton [cytosol] + D-lactate [cytosol]. D-Lactate Transport via Proton Symport, no gene assigned.
- Ethanol [extracellular space] + proton [extracellular space] ⇌ Ethanol [cytosol] + proton [cytosol]. ethanol reversible transport via proton symport, no gene assigned.
- ATP [cytosol] + Fe2+ [extracellular space] + Water [cytosol] → ADP [cytosol] + Fe2+ [cytosol] + proton [cytosol] + hydrogenphosphate [cytosol]. iron (II) transport via ABC system, encoded by g.2245.peg.245 or g.2245.peg.211.
- ATP [cytosol] + Fe3+ [extracellular space] + Water [cytosol] → ADP [cytosol] + Fe3+ [cytosol] + proton [cytosol] + hydrogenphosphate [cytosol]. iron (III) transport via ABC system (EC 3.6.3.30), no gene assigned.
- Formate [extracellular space] ⇌ Formate [cytosol]. formate transport via diffusion, no gene assigned.
- D-Fructose [extracellular space] + Phosphoenolpyruvate [cytosol] → D-Fructose 1-phosphate [cytosol] + Pyruvate [cytosol]. D-fructose transport via PEP:Pyr PTS, encoded by (g.2245.peg.370 or g.2245.peg.521) and (g.2245.peg.402 or g.2245.peg.521) and g.2245.peg.140 and (g.2245.peg.370 or g.2245.peg.521) and unknown gene.
- Fumarate [extracellular space] + proton [extracellular space] → Fumarate [cytosol] + proton [cytosol]. fumarate irreversible transport via symport, no gene assigned.
- galactitol [extracellular space] + Phosphoenolpyruvate [cytosol] → Galactitol 1-phosphate [cytosol] + Pyruvate [cytosol]. Galactitol transport via PEP:Pyr PTS, encoded by g.2245.peg.1180 and g.2245.peg.1301 and g.2245.peg.140 and g.2245.peg.1366 and unknown gene.
- ATP [cytosol] + D-Galactose [extracellular space] + Water [cytosol] → ADP [cytosol] + D-Galactose [cytosol] + proton [cytosol] + hydrogenphosphate [cytosol]. D-galactose transport via ABC system (EC 3.6.3.17), encoded by g.2245.peg.2 and g.2245.peg.604 and unknown gene.
- D-Galactose [extracellular space] ⇌ D-Galactose [cytosol]. Galactose Transport (Uniport), no gene assigned.
- D-Glucosamine [extracellular space] + Phosphoenolpyruvate [cytosol] → D-Glucosamine 6-phosphate [cytosol] + Pyruvate [cytosol]. D-glucosamine transport via PEP:Pyr PTS, encoded by g.2245.peg.140 and unknown gene.
- ATP [cytosol] + D-glucose [extracellular space] + Water [cytosol] → ADP [cytosol] + D-glucose [cytosol] + proton [cytosol] + hydrogenphosphate [cytosol]. D-glucose transport via ABC system (EC 3.6.3.17), encoded by (g.2245.peg.477 and g.2245.peg.960 and unknown gene) or g.2245.peg.849.
- D-glucose [extracellular space] + Phosphoenolpyruvate [cytosol] → D-Glucose 6-phosphate [cytosol] + Pyruvate [cytosol]. D-glucose transport via PEP:Pyr PTS, encoded by (g.2245.peg.191 and unknown genes and g.2245.peg.140 and unknown genes and g.2245.peg.191).
- L-glutamate [extracellular space] + proton [extracellular space] ⇌ L-glutamate [cytosol] + proton [cytosol]. L-glutamate transport via proton symport, reversible, no gene assigned.
- ATP [cytosol] + Glycyl-L-asparagine [extracellular space] + Water [cytosol] → ADP [cytosol] + Glycyl-L-asparagine [cytosol] + proton [cytosol] + hydrogenphosphate [cytosol]. Glycyl-L-asparagine transport via ABC system, encoded by (g.2245.peg.671 or g.2245.peg.193) or g.2245.peg.818 or (g.2245.peg.715 or g.2245.peg.148) or g.2245.peg.597.
- ATP [cytosol] + Glycyl-L-aspartate [extracellular space] + Water [cytosol] → ADP [cytosol] + Glycyl-L-aspartate [cytosol] + proton [cytosol] + hydrogenphosphate [cytosol]. Glycyl-L-aspartate transport via ABC system, encoded by (g.2245.peg.193 or g.2245.peg.671) or g.2245.peg.818 or (g.2245.peg.148 or g.2245.peg.715) or g.2245.peg.597.
- ATP [cytosol] + glycine betaine [extracellular space] + Water [cytosol] → ADP [cytosol] + glycine betaine [cytosol] + proton [cytosol] + hydrogenphosphate [cytosol]. Glycine betaine transport via ABC system, encoded by g.2245.peg.1153.
- ATP [cytosol] + Gly-Cys [extracellular space] + Water [cytosol] → ADP [cytosol] + Gly-Cys [cytosol] + proton [cytosol] + hydrogenphosphate [cytosol]. Gly-Cys ABC transporter, encoded by (g.2245.peg.193 or g.2245.peg.671) or g.2245.peg.818 or (g.2245.peg.715 or g.2245.peg.148) or g.2245.peg.597.
- ATP [cytosol] + Glycyl-L-glutamine [extracellular space] + Water [cytosol] → ADP [cytosol] + Glycyl-L-glutamine [cytosol] + proton [cytosol] + hydrogenphosphate [cytosol]. Glycyl-L-glutamine transport via ABC system, encoded by (g.2245.peg.193 or g.2245.peg.671) or g.2245.peg.818 or (g.2245.peg.148 or g.2245.peg.715) or g.2245.peg.597.
- ATP [cytosol] + Glycyl-L-glutamate [extracellular space] + Water [cytosol] → ADP [cytosol] + Glycyl-L-glutamate [cytosol] + proton [cytosol] + hydrogenphosphate [cytosol]. Glycyl-L-glutamate transport via ABC system, encoded by (g.2245.peg.671 or g.2245.peg.193) or g.2245.peg.818 or (g.2245.peg.148 or g.2245.peg.715) or g.2245.peg.597.
- Glycylleucine [extracellular space] + proton [extracellular space] → Glycylleucine [cytosol] + proton [cytosol]. Transport of Glycylleucine by the Apical Pept1 Amino Acid Transporters, encoded by (g.2245.peg.193 or g.2245.peg.671) or g.2245.peg.818 or (g.2245.peg.148 or g.2245.peg.715) or g.2245.peg.597.
- ATP [cytosol] + Glycyl-L-methionine [extracellular space] + Water [cytosol] → ADP [cytosol] + Glycyl-L-methionine [cytosol] + proton [cytosol] + hydrogenphosphate [cytosol]. Glycyl-L-methionine transport via ABC system, encoded by (g.2245.peg.671 or g.2245.peg.193) or g.2245.peg.818 or (g.2245.peg.715 or g.2245.peg.148) or g.2245.peg.597.
- ATP [cytosol] + Glycylphenylalanine [extracellular space] + Water [cytosol] → ADP [cytosol] + Glycylphenylalanine [cytosol] + proton [cytosol] + hydrogenphosphate [cytosol]. Glycyl-L-phenylalanine transport via ABC system, encoded by (g.2245.peg.671 or g.2245.peg.193) or g.2245.peg.818 or (g.2245.peg.148 or g.2245.peg.715) or g.2245.peg.597.
- ATP [cytosol] + Glycylproline [extracellular space] + Water [cytosol] → ADP [cytosol] + Glycylproline [cytosol] + proton [cytosol] + hydrogenphosphate [cytosol]. Glycyl-L-proline transport via ABC system, encoded by (g.2245.peg.671 or g.2245.peg.193) or g.2245.peg.818 or (g.2245.peg.148 or g.2245.peg.715) or g.2245.peg.597.
- ATP [cytosol] + Glycyl-L-tyrosine [extracellular space] + Water [cytosol] → ADP [cytosol] + Glycyl-L-tyrosine [cytosol] + proton [cytosol] + hydrogenphosphate [cytosol]. Glycyl-L-tyrosine transport via ABC system, encoded by (g.2245.peg.671 or g.2245.peg.193) or g.2245.peg.818 or (g.2245.peg.715 or g.2245.peg.148) or g.2245.peg.597.
- Glycine [extracellular space] + proton [extracellular space] ⇌ Glycine [cytosol] + proton [cytosol]. Glycine Reversible Transport via Proton Symport, no gene assigned.
- Guanosine [extracellular space] + proton [extracellular space] → Guanosine [cytosol] + proton [cytosol]. guanosine transport in via proton symport, no gene assigned.
- Guanine [extracellular space] + proton [extracellular space] → Guanine [cytosol] + proton [cytosol]. guanine transport in via proton symport, no gene assigned.
- Water [extracellular space] ⇌ Water [cytosol]. H2O Transport via Diffusion, no gene assigned.
- ATP [cytosol] + Water [cytosol] + Protoheme [extracellular space] → ADP [cytosol] + proton [cytosol] + Protoheme [cytosol] + hydrogenphosphate [cytosol]. Heme transport via ABC system (EC 3.6.3.41), no gene assigned.
- ATP [cytosol] + Water [cytosol] + Hg2+ [cytosol] → ADP [cytosol] + proton [cytosol] + Hg2+ [extracellular space] + hydrogenphosphate [cytosol]. Mercury (Hg+2) ABC transporter, encoded by g.2245.peg.991 or g.2245.peg.114.
- proton [extracellular space] + L-histidine [extracellular space] ⇌ proton [cytosol] + L-histidine [cytosol]. L-histidine reversible transport via proton symport, no gene assigned.
- 4-hydroxyphenylacetate [extracellular space] + proton [extracellular space] ⇌ 4-hydroxyphenylacetate [cytosol] + proton [cytosol]. hydroxyphenylacetate transport in via proton symporter, no gene assigned.
- Hypoxanthine [extracellular space] → Hypoxanthine [cytosol]. Hypoxanthine transport irreversible, encoded by g.2245.peg.741 or g.2245.peg.85 or g.2245.peg.359.
- ATP [cytosol] + Water [cytosol] + L-isoleucine [extracellular space] → ADP [cytosol] + proton [cytosol] + L-isoleucine [cytosol] + hydrogenphosphate [cytosol]. L-isoleucine transport via ABC system, encoded by 553184.4.282_24.peg or 553184.4.283_25.peg or 553184.4.284_26.peg or 553184.4.285_23.peg or 553184.4.286_22.peg.
- proton [extracellular space] + Lactulose [extracellular space] ⇌ proton [cytosol] + Lactulose [cytosol]. Lactulose transport via proton symport, no gene assigned.
- ATP [cytosol] + Water [cytosol] + L-leucine [extracellular space] → ADP [cytosol] + proton [cytosol] + L-leucine [cytosol] + hydrogenphosphate [cytosol]. L-leucine transport via ABC system, encoded by 553184.4.282_24.peg or 553184.4.283_25.peg or 553184.4.284_26.peg or 553184.4.285_23.peg or 553184.4.286_22.peg.
- proton [extracellular space] + L-lactate [extracellular space] ⇌ proton [cytosol] + L-lactate [cytosol]. L-Lactate Reversible Transport via Proton Symport, no gene assigned.
- ATP [cytosol] + Water [cytosol] + Maltose [extracellular space] → ADP [cytosol] + proton [cytosol] + Maltose [cytosol] + hydrogenphosphate [cytosol]. maltose transport via ABC system (EC 3.6.3.19), encoded by (g.2245.peg.477 and unknown gene and g.2245.peg.960) or g.2245.peg.849.
- Maltose [extracellular space] + Phosphoenolpyruvate [cytosol] → Maltose 6-phosphate [cytosol] + Pyruvate [cytosol]. maltose transport via PEP:Pyr PTS, encoded by unknown gene and g.2245.peg.140 and unknown genes.
- ATP [cytosol] + Water [cytosol] + D-Mannose [extracellular space] → ADP [cytosol] + proton [cytosol] + D-Mannose [cytosol] + hydrogenphosphate [cytosol]. mannose transport via ABC transporter, no gene assigned.
- D-Mannose [extracellular space] + Phosphoenolpyruvate [cytosol] → D-Mannose 6-phosphate [cytosol] + Pyruvate [cytosol]. D-mannose transport via PEP:Pyr PTS, encoded by (g.2245.peg.406 or g.2245.peg.570) or ((g.2245.peg.74 or g.2245.peg.621) and g.2245.peg.140 and (g.2245.peg.325 or g.2245.peg.78) and unknown gene and (g.2245.peg.74 or g.2245.peg.723)).
- ATP [cytosol] + Water [cytosol] + L-methionyl-L-alanine [extracellular space] → ADP [cytosol] + proton [cytosol] + L-methionyl-L-alanine [cytosol] + hydrogenphosphate [cytosol]. L-methionyl-L-alanine transport via ABC system, encoded by (g.2245.peg.193 or g.2245.peg.671) or g.2245.peg.818 or (g.2245.peg.715 or g.2245.peg.148) or g.2245.peg.597.
- proton [extracellular space] + L-methionine [extracellular space] ⇌ proton [cytosol] + L-methionine [cytosol]. L-methionine reversible transport via proton symport, no gene assigned.
- Menaquinone 8 [cytosol] ⇌ Menaquinone 8 [extracellular space]. Menaquinone Secretion/ Uptake (Menaquinone 8), no gene assigned.
- D-Mannitol [extracellular space] + Phosphoenolpyruvate [cytosol] → D-Mannitol 1-phosphate [cytosol] + Pyruvate [cytosol]. mannitol transport via PEP:Pyr PTS, encoded by unknown genes and g.2245.peg.140.
- ATP [cytosol] + Water [cytosol] + Mn2+ [extracellular space] → ADP [cytosol] + proton [cytosol] + Mn2+ [cytosol] + hydrogenphosphate [cytosol]. manganese transport via ABC system (EC 3.6.3.35), encoded by unknown gene and g.2245.peg.1264 and g.2245.peg.1255 and g.2245.peg.1128.
- proton [cytosol] + Nicotinate [cytosol] ⇌ proton [extracellular space] + Nicotinate [extracellular space]. Nicotinic acid transport by proton symport reversible, no gene assigned.
- proton [extracellular space] + Sodium [cytosol] ⇌ proton [cytosol] + Sodium [extracellular space]. Sodium Proton Antiporter (H:Na Is 1:1), encoded by g.2245.peg.922 or g.2245.peg.553 or (g.2245.peg.327 and g.2245.peg.553).
- Ammonium [extracellular space] ⇌ Ammonium [cytosol]. Transport of Ammonium ion (EC 3.2.1.18), no gene assigned.
- O2 [extracellular space] ⇌ O2 [cytosol]. O2 Transport (Diffusion), no gene assigned.
- octadecanoate (n-C18:0) [extracellular space] ⇌ octadecanoate (n-C18:0) [cytosol]. Fatty Acid Transport via Diffusion, no gene assigned.
- ATP [cytosol] + Water [cytosol] + Lead [cytosol] → ADP [cytosol] + proton [cytosol] + Lead [extracellular space] + hydrogenphosphate [cytosol]. Lead (Pb+2) ABC transporter, encoded by g.2245.peg.114 or g.2245.peg.991.
- proton [extracellular space] + p-Cresol [extracellular space] ⇌ proton [cytosol] + p-Cresol [cytosol]. p-cresol transport via proton symport, no gene assigned.
- proton [extracellular space] + L-phenylalanine [extracellular space] ⇌ proton [cytosol] + L-phenylalanine [cytosol]. L-phenylalanine reversible transport via proton symport, no gene assigned.
- proton [extracellular space] + hydrogenphosphate [extracellular space] ⇌ proton [cytosol] + hydrogenphosphate [cytosol]. Transport of Orthophosphate (EC 3.2.1.18), encoded by g.2245.peg.110 or g.2245.peg.664.
- ATP [cytosol] + Water [cytosol] + (R)-Pantothenate [extracellular space] → ADP [cytosol] + proton [cytosol] + hydrogenphosphate [cytosol] + (R)-Pantothenate [cytosol]. Pantothenate transport via ECF transporter, no gene assigned.
- Diphosphate [cytosol] → Diphosphate [extracellular space]. Diphosphate exporter, encoded by g.2245.peg.664 or g.2245.peg.110.
- ATP [cytosol] + Water [cytosol] + L-proline [extracellular space] → ADP [cytosol] + proton [cytosol] + hydrogenphosphate [cytosol] + L-proline [cytosol]. L-proline transport via ABC system, encoded by g.2245.peg.1153.
- ATP [cytosol] + Water [cytosol] + Putrescine [extracellular space] → ADP [cytosol] + proton [cytosol] + hydrogenphosphate [cytosol] + Putrescine [cytosol]. Putrescine-ABC transport (EC 3.6.3.31), encoded by unknown genes and g.2245.peg.1335 and unknown genes.
- ATP [cytosol] + Water [cytosol] + Pyridoxamine [extracellular space] → ADP [cytosol] + proton [cytosol] + hydrogenphosphate [cytosol] + Pyridoxamine [cytosol]. Pyridoxamine transport via ECF transporter, no gene assigned.
- ATP [cytosol] + Water [cytosol] + Pyridoxine [extracellular space] → ADP [cytosol] + proton [cytosol] + hydrogenphosphate [cytosol] + Pyridoxine [cytosol]. Pyridoxine transport via ECF transporter, no gene assigned.
- ATP [cytosol] + Water [cytosol] + Pyridoxal [extracellular space] → ADP [cytosol] + proton [cytosol] + hydrogenphosphate [cytosol] + Pyridoxal [cytosol]. Pyridoxal transport via ECF transporter, no gene assigned.
- ATP [cytosol] + Water [cytosol] + Ubiquinone-8 [extracellular space] → ADP [cytosol] + proton [cytosol] + hydrogenphosphate [cytosol] + Ubiquinone-8 [cytosol]. Ubiquinone-8 uptake via ABC transporter, no gene assigned.
- proton [extracellular space] + Riboflavin [extracellular space] ⇌ proton [cytosol] + Riboflavin [cytosol]. riboflavin transport in via proton symport reversible, encoded by g.2245.peg.439.
- ATP [cytosol] + Water [cytosol] + Riboflavin [extracellular space] → ADP [cytosol] + proton [cytosol] + hydrogenphosphate [cytosol] + Riboflavin [cytosol]. Riboflavin Transport (ATP Dependent), encoded by 553184.4.1197.peg.
- Phosphoenolpyruvate [cytosol] + Salicin [extracellular space] → Pyruvate [cytosol] + Salicin 6-phosphate [cytosol]. salicin transport via PEP:Pyr PTS, encoded by g.2245.peg.140 and unknown genes.
- Phosphoenolpyruvate [cytosol] + D-glucitol [extracellular space] → Pyruvate [cytosol] + D-Sorbitol 6-phosphate [cytosol]. D sorbitol transport via PEPPyr PTS, encoded by g.2245.peg.140 and unknown genes.
- proton [extracellular space] + L-serine [extracellular space] ⇌ proton [cytosol] + L-serine [cytosol]. L-serine reversible transport via proton symport, no gene assigned.
- ATP [cytosol] + Water [cytosol] + Siroheme [extracellular space] → ADP [cytosol] + proton [cytosol] + hydrogenphosphate [cytosol] + Siroheme [cytosol]. Siroheme transport via ABC system, no gene assigned.
- proton [extracellular space] + sulfate [extracellular space] ⇌ proton [cytosol] + sulfate [cytosol]. sulfate transport in via proton symport, no gene assigned.
- ATP [cytosol] + Water [cytosol] + Spermidine [extracellular space] → ADP [cytosol] + proton [cytosol] + hydrogenphosphate [cytosol] + Spermidine [cytosol]. spermidine transport via ABC system (EC 3.6.3.31), encoded by unknown genes and g.2245.peg.1335 and unknown gene.
- proton [cytosol] + Serotonin [cytosol] → proton [extracellular space] + Serotonin [extracellular space]. Dopamine transport out via proton symport, no gene assigned.
- proton [extracellular space] + Succinate [extracellular space] ⇌ proton [cytosol] + Succinate [cytosol]. succinate transport via proton symport, no gene assigned.
- Phosphoenolpyruvate [cytosol] + Sucrose [extracellular space] → Pyruvate [cytosol] + Sucrose 6-phosphate [cytosol]. sucrose transport via PEP:Pyr PTS (EC 2.7.1.69), encoded by g.2245.peg.140 and (g.2245.peg.1039 or g.2245.peg.576) and unknown gene and (g.2245.peg.576 or g.2245.peg.1039).
- ATP [cytosol] + Water [cytosol] + Taurine [extracellular space] → ADP [cytosol] + proton [cytosol] + hydrogenphosphate [cytosol] + Taurine [cytosol]. taurine transport via ABC system (EC 3.6.3.36), encoded by g.2245.peg.688.
- ATP [cytosol] + Water [cytosol] + Thiamin [extracellular space] → ADP [cytosol] + proton [cytosol] + hydrogenphosphate [cytosol] + Thiamin [cytosol]. thiamine transport via ABC system, encoded by 553184.4.402_42.peg or 553184.4.403_43.peg or 553184.4.404_24.peg.
- Phosphoenolpyruvate [cytosol] + Trehalose [extracellular space] → Pyruvate [cytosol] + alpha,alpha-Trehalose 6-phosphate [cytosol]. trehalose transport via PEP:Pyr PTS (EC 2.7.1.69), encoded by g.2245.peg.1253 and unknown gene and g.2245.peg.140 and g.2245.peg.1253.
- proton [extracellular space] + L-tryptophan [extracellular space] ⇌ proton [cytosol] + L-tryptophan [cytosol]. L-tryptophan reversible transport via proton symport, encoded by 553184.4.125_18.peg.
- proton [cytosol] + Tryptamine [cytosol] → proton [extracellular space] + Tryptamine [extracellular space]. Tryptamine transport out via proton symport, no gene assigned.
- proton [extracellular space] + L-tyrosine [extracellular space] ⇌ proton [cytosol] + L-tyrosine [cytosol]. L-tyrosine reversible transport via proton symport, no gene assigned.
- proton [extracellular space] + uracil [extracellular space] → proton [cytosol] + uracil [cytosol]. uracil transport in via proton symport, no gene assigned.
- ATP [cytosol] + Water [cytosol] + L-valine [extracellular space] → ADP [cytosol] + proton [cytosol] + hydrogenphosphate [cytosol] + L-valine [cytosol]. L-valine transport via ABC system, encoded by 553184.4.282_24.peg or 553184.4.283_25.peg or 553184.4.284_26.peg or 553184.4.285_23.peg or 553184.4.286_22.peg.
- proton [extracellular space] + Xanthine [extracellular space] → proton [cytosol] + Xanthine [cytosol]. xanthine transport in via proton symport, encoded by 553184.4.1236.peg.
- ATP [cytosol] + Water [cytosol] + Zinc [extracellular space] → ADP [cytosol] + proton [cytosol] + hydrogenphosphate [cytosol] + Zinc [cytosol]. zinc transport via ABC system (EC 3.6.3.5), encoded by g.2245.peg.453 and g.2245.peg.689 and g.2245.peg.588.
- Chloride [extracellular space] ⇌ Chloride [cytosol]. Major Facilitator(MFS) TCDB:2.A.1.14.6, encoded by g.2245.peg.323.
- 7-Aminoclonazepam [extracellular space] ⇌ 7-Aminoclonazepam [cytosol]. 7-Aminoclonazepam transport, reversible, hypothetical reaction, no gene assigned.
- 7-Amino Nitrozepam [extracellular space] ⇌ 7-Amino Nitrozepam [cytosol]. 7-Amino Nitrozepam transport, reversible, hypothetical reaction, no gene assigned.
- Chloramphenicol [extracellular space] ⇌ Chloramphenicol [cytosol]. Chloramphenicol transport, reversible, hypothetical reaction, no gene assigned.
- Clonazepam [extracellular space] ⇌ Clonazepam [cytosol]. Clonazepam transport, reversible, hypothetical reaction, no gene assigned.
- Nitrosochloramphenicol [extracellular space] ⇌ Nitrosochloramphenicol [cytosol]. Nitrosochloramphenicol transport, reversible, hypothetical reaction, no gene assigned.
- Nitrazepam, Benzalin, Neozepam [extracellular space] ⇌ Nitrazepam, Benzalin, Neozepam [cytosol]. Nitrazepam transport, reversible, hypothetical reaction, no gene assigned.
- ATP [cytosol] + Cu2+ [extracellular space] + Water [cytosol] → ADP [cytosol] + Cu2+ [cytosol] + proton [cytosol] + hydrogenphosphate [cytosol]. Copper transport via ABC system (EC 3.6.3.4), encoded by g.2245.peg.114 or g.2245.peg.289 or g.2245.peg.991.
- ATP [cytosol] + Cu2+ [cytosol] + Water [cytosol] → ADP [cytosol] + Cu2+ [extracellular space] + proton [cytosol] + hydrogenphosphate [cytosol]. Copper export via ATPase (EC 3.6.3, 3.6.3.4), encoded by g.2245.peg.289 or g.2245.peg.991 or g.2245.peg.114.
- ATP [cytosol] + Folate [cytosol] + Water [cytosol] → ADP [cytosol] + Folate [extracellular space] + proton [cytosol] + hydrogenphosphate [cytosol]. Folate Transport by ABCa11, encoded by 553184.4.1198_27.peg or 553184.4.1199_26.peg or 553184.4.127_26.peg or 553184.4.970_26.peg.
- Folate [extracellular space] + proton [extracellular space] ⇌ Folate [cytosol] + proton [cytosol]. Folate Transport via Proton Symport, no gene assigned.
- potassium [extracellular space] ⇌ potassium [cytosol]. potassium transport via uniport reversible (facilitated diffusion), no gene assigned.
- proton [extracellular space] + potassium [cytosol] → proton [cytosol] + potassium [extracellular space]. potassium proton antiporter irreversible, no gene assigned.
- ATP [cytosol] + Water [cytosol] + magnesium [extracellular space] → ADP [cytosol] + proton [cytosol] + magnesium [cytosol] + hydrogenphosphate [cytosol]. magnesium transport via ABC system (EC 3.6.3.2), no gene assigned.
- magnesium [cytosol] ⇌ magnesium [extracellular space]. magnesium transport in/out via permease (no H+), encoded by g.2245.peg.1136.
- ATP [cytosol] + Water [cytosol] + D-ribose [cytosol] → ADP [cytosol] + proton [cytosol] + hydrogenphosphate [cytosol] + D-ribose [extracellular space]. D-ribose transport out via ABC system, encoded by g.2245.peg.272 and unknown genes.
- ATP [cytosol] + Water [cytosol] + D-ribose [extracellular space] → ADP [cytosol] + proton [cytosol] + hydrogenphosphate [cytosol] + D-ribose [cytosol]. D-ribose transport via ABC system (EC 3.6.3.17), encoded by g.2245.peg.272 and unknown genes.

Subsystem: Transport, extracellular